Lipoprotein biosynthesis (diacylglyceryl transfer) in Kribbella pittospori

Class: Protein modification. Proteins placed by automatic annotation (unreviewed entries).

Member: phosphatidylglycerol--prolipoprotein diacylglyceryl transferase (EC 2.5.1.145). Genes: lgt (E0H73_05140, A0A4R0L6N9)
  L-cysteinyl-[prolipoprotein] + a 1,2-diacyl-sn-glycero-3-phospho-(1'-sn-glycerol) = an S-1,2-diacyl-sn-glyceryl-L-cysteinyl-[prolipoprotein] + sn-glycerol 1-phosphate + H(+) [RHEA:56712]
